GDP-alpha-D-mannose biosynthesis in Pseudomonas tructae

Class: Nucleotide-sugar biosynthesis. Proteins placed by automatic annotation (unreviewed entries).

Sub-pathway: GDP-alpha-D-mannose from alpha-D-mannose 1-phosphate (GTP route)
Step 1 of 1: mannose-1-phosphate guanylyltransferase (EC 2.7.7.13); mannose-6-phosphate isomerase (EC 5.3.1.8). Genes: EXN22_18975 (A0A411MLL0), EXN22_23010 (A0A411MP17)
  alpha-D-mannose 1-phosphate + GTP + H(+) = GDP-alpha-D-mannose + diphosphate [RHEA:15229]
  D-mannose 6-phosphate = D-fructose 6-phosphate [RHEA:12356]
